Coenzyme metabolism > NAD/NADP biosynthesis > nicotinamide/nicotinate mononucleotide adenylyltransferase
Physcomitrium patens, MapMan bin assignment (PLAZA 5.0)

Identifier: 7.9.3
Parent bin: Coenzyme metabolism > NAD/NADP biosynthesis

Genes assigned to this bin (4):
- LOC112287926 (uncharacterized LOC112287926)
- LOC112290805 (uncharacterized LOC112290805)
- LOC112279923 (uncharacterized LOC112279923)
- LOC112273477 (uncharacterized LOC112273477)
